External stimuli response > damage > elicitor peptide precursor (proPEP)
Lactuca sativa, MapMan bin assignment (PLAZA 5.0)

Identifier: 26.8.1
Parent bin: External stimuli response > damage

Genes assigned to this bin (3):
- Lsat_1_v5_gn_1_4600
- Lsat_1_v5_gn_2_65360
- Lsat_1_v5_gn_6_100900
